# Pyrimidine metabolism - Maribacter cobaltidurans
KEGG pathway marb00240
Organism: Maribacter cobaltidurans (Prokaryotes > Bacteria > Bacteroidota > Maribacter)
Genes are placed on KEGG's reference pathway by orthology. The organism may not use every step.
Class: Metabolism > Nucleotide metabolism

[Pyrimidine ribonucleotide biosynthesis, UMP => UDP/UTP,CDP/CTP (module M00052, complete in this genome)]
(1) UMP <=> UDP. ATP + UMP <=> ADP + UDP (R00158, EC 2.7.4.22). Catalysed by uridylate kinase: CJ263_04400.
(2) UDP <=> UTP. ATP + UDP <=> ADP + UTP (R00156, EC 2.7.4.6). Catalysed by nucleoside-diphosphate kinase: CJ263_00915.
(3) UTP => CTP. ATP + UTP + Ammonia <=> ADP + Orthophosphate + CTP (R00571, EC 6.3.4.2). Catalysed by CTP synthase: CJ263_14750. Alternatively: ATP + UTP + L-Glutamine + H2O <=> ADP + Orthophosphate + CTP + L-Glutamate (R00573, EC 6.3.4.2). Catalysed by CTP synthase: CJ263_14750.
(4) CTP <=> CDP. ATP + CDP <=> ADP + CTP (R00570, EC 2.7.4.6). Catalysed by nucleoside-diphosphate kinase: CJ263_00915.

[Deoxyribonucleotide biosynthesis, ADP/GDP/CDP/UDP => dATP/dGTP/dCTP/dUTP (module M00053, complete in this genome)]
(1) ADP => dADP. dADP + Thioredoxin disulfide + H2O <=> Thioredoxin + ADP (R02017, EC 1.17.4.1). Catalysed by ribonucleoside-diphosphate reductase alpha chain: CJ263_16465; ribonucleoside-diphosphate reductase beta chain: CJ263_16460.
(2) dADP => dATP. ATP + dADP <=> ADP + dATP (R01137, EC 2.7.4.6). Catalysed by nucleoside-diphosphate kinase: CJ263_00915.
(3) New starting compound: GDP => dGDP. dGDP + Thioredoxin disulfide + H2O <=> GDP + Thioredoxin (R02019, EC 1.17.4.1). Catalysed by ribonucleoside-diphosphate reductase alpha chain: CJ263_16465; ribonucleoside-diphosphate reductase beta chain: CJ263_16460.
(4) dGDP => dGTP. ATP + dGDP <=> ADP + dGTP (R01857, EC 2.7.4.6). Catalysed by nucleoside-diphosphate kinase: CJ263_00915.
(5) New starting compound: CDP => dCDP. dCDP + Thioredoxin disulfide + H2O <=> Thioredoxin + CDP (R02024, EC 1.17.4.1). Catalysed by ribonucleoside-diphosphate reductase alpha chain: CJ263_16465; ribonucleoside-diphosphate reductase beta chain: CJ263_16460.
(6) dCDP <=> dCTP. ATP + dCDP <=> ADP + dCTP (R02326, EC 2.7.4.6). Catalysed by nucleoside-diphosphate kinase: CJ263_00915.
(7) New starting compound: UDP => dUDP. dUDP + Thioredoxin disulfide + H2O <=> Thioredoxin + UDP (R02018, EC 1.17.4.1). Catalysed by ribonucleoside-diphosphate reductase alpha chain: CJ263_16465; ribonucleoside-diphosphate reductase beta chain: CJ263_16460.
(8) dUDP <=> dUTP. ATP + dUDP <=> ADP + dUTP (R02331, EC 2.7.4.6). Catalysed by nucleoside-diphosphate kinase: CJ263_00915.

[De novo pyrimidine biosynthesis, glutamine (+ PRPP) => UMP (module M00051, partly present)]
(1) L-Glutamine => Carbamoyl phosphate. 2 ATP + L-Glutamine + HCO3- + H2O <=> 2 ADP + Orthophosphate + L-Glutamate + Carbamoyl phosphate (R00575, EC 6.3.5.5). Catalysed by carbamoyl-phosphate synthase large subunit: CJ263_17660; carbamoyl-phosphate synthase small subunit: CJ263_03470.
(2) Carbamoyl phosphate => N-Carbamoyl-L-aspartate. Carbamoyl phosphate + L-Aspartate <=> Orthophosphate + N-Carbamoyl-L-aspartate (R01397, EC 2.1.3.2). Catalysed by aspartate carbamoyltransferase catalytic subunit: CJ263_15020.
(3) N-Carbamoyl-L-aspartate <=> (S)-Dihydroorotate. (S)-Dihydroorotate + H2O <=> N-Carbamoyl-L-aspartate (R01993, EC 3.5.2.3). Catalysed by dihydroorotase: CJ263_10035, CJ263_00120.
(4) (S)-Dihydroorotate <=> Orotate. (S)-Dihydroorotate + Quinone <=> Orotate + Hydroquinone (R01868, EC 1.3.5.2). Catalysed by dihydroorotate dehydrogenase: CJ263_02105.
(5) Orotate + 5-Phospho-alpha-D-ribose 1-diphosphate <=> Orotidine 5'-phosphate. Orotidine 5'-phosphate + Diphosphate <=> Orotate + 5-Phospho-alpha-D-ribose 1-diphosphate (R01870, EC 2.4.2.10). Catalysed by orotate phosphoribosyltransferase: CJ263_14145.
(6) Orotidine 5'-phosphate => UMP. Orotidine 5'-phosphate <=> UMP + CO2 (R00965, EC 4.1.1.23). Catalysed by orotidine-5'-phosphate decarboxylase: pyrF (CJ263_02365).

[Pyrimidine deoxyribonucleotide biosynthesis, UDP => dTTP (module M00938, partly present)]
(1) UDP => dUDP. Reaction R02018 (CJ263_16465, CJ263_16460), as in step 7 of module M00053.
(2) dUDP <=> dUTP. Reaction R02331 (CJ263_00915), as in step 8 of module M00053.
(3) dUTP => dUMP. dUTP + H2O <=> dUMP + Diphosphate (R02100, EC 3.6.1.23). Catalysed by dUTP diphosphatase: CJ263_07890.
(4) dUMP => dTMP. dUMP + 5,10-Methylenetetrahydrofolate <=> Dihydrofolate + dTMP (R02101, EC 2.1.1.45). Catalysed by thymidylate synthase: CJ263_13045.
(5) dTMP => dTDP. Reaction R02094. No gene is listed for this step.
(6) dTDP <=> dTTP. ATP + dTDP <=> ADP + dTTP (R02093, EC 2.7.4.6). Catalysed by nucleoside-diphosphate kinase: CJ263_00915.

[Further reactions]
3-Ureidopropionate => beta-Alanine. 3-Ureidopropionate + H2O <=> beta-Alanine + CO2 + Ammonia (R00905, EC 3.5.1.6). Catalysed by beta-ureidopropionase / N-carbamoyl-L-amino-acid hydrolase: CJ263_06245.
(R)-3-Ureidoisobutyrate => (R)-3-Amino-2-methylpropanoate. (R)-3-Ureidoisobutyrate + H2O <=> (R)-3-Amino-2-methylpropanoate + CO2 + Ammonia (R04666, EC 3.5.1.6). Catalysed by beta-ureidopropionase / N-carbamoyl-L-amino-acid hydrolase: CJ263_06245.
3-Oxopropanoate => 3-Hydroxypropanoate. 3-Hydroxypropanoate + NADP+ <=> 3-Oxopropanoate + NADPH + H+ (R09289, EC 1.1.1.-). Catalysed by 3-hydroxy acid dehydrogenase / malonic semialdehyde reductase: CJ263_09095.
Uracil => UMP. UMP + Diphosphate <=> Uracil + 5-Phospho-alpha-D-ribose 1-diphosphate (R00966, EC 2.4.2.9). Catalysed by pyrimidine operon attenuation protein / uracil phosphoribosyltransferase: CJ263_01320, CJ263_15015.
UMP => Uridine. UMP + H2O <=> Uridine + Orthophosphate (R00963, EC 3.1.3.5). Catalysed by 5'-nucleotidase: CJ263_18140; 5'/3'-nucleotidase: CJ263_10790.
Uridine => UMP. ATP + Uridine <=> ADP + UMP (R00964, EC 2.7.1.48). Catalysed by uridine kinase: CJ263_00820.
Uridine => UMP. UTP + Uridine <=> UDP + UMP (R00967). Catalysed by uridine kinase: CJ263_00820.
Uridine => UMP. GTP + Uridine <=> GDP + UMP (R00968, EC 2.7.1.48). Catalysed by uridine kinase: CJ263_00820.
Uridine => UMP. ITP + Uridine <=> IDP + UMP (R00970). Catalysed by uridine kinase: CJ263_00820.
Uridine <=> Uracil. Uridine + Orthophosphate <=> Uracil + alpha-D-Ribose 1-phosphate (R01876, EC 2.4.2.3). Catalysed by uridine phosphorylase: CJ263_18590.
Uridine => UMP. dGTP + Uridine <=> dGDP + UMP (R01880). Catalysed by uridine kinase: CJ263_00820.
Uridine => UMP. dTTP + Uridine <=> dTDP + UMP (R02097). Catalysed by uridine kinase: CJ263_00820.
Uridine => UMP. dCTP + Uridine <=> dCDP + UMP (R02327). Catalysed by uridine kinase: CJ263_00820.
Uridine => UMP. dUTP + Uridine <=> dUDP + UMP (R02332). Catalysed by uridine kinase: CJ263_00820.
dUMP => Deoxyuridine. dUMP + H2O <=> Deoxyuridine + Orthophosphate (R02102, EC 3.1.3.5). Catalysed by 5'-nucleotidase: CJ263_18140; 5'/3'-nucleotidase: CJ263_10790.
Deoxyuridine => dUMP. ATP + Deoxyuridine <=> ADP + dUMP (R02099, EC 2.7.1.21). Catalysed by thymidine kinase: CJ263_08770.
Deoxyuridine <=> Uracil. Deoxyuridine + Orthophosphate <=> Uracil + 2-Deoxy-D-ribose 1-phosphate (R02484, EC 2.4.2.3, 2.4.2.4). Catalysed by uridine phosphorylase: CJ263_18590; thymidine phosphorylase: CJ263_11885.
dTMP => Thymidine. dTMP + H2O <=> Thymidine + Orthophosphate (R01569, EC 3.1.3.5). Catalysed by 5'-nucleotidase: CJ263_18140; 5'/3'-nucleotidase: CJ263_10790.
Thymidine => dTMP. ATP + Thymidine <=> ADP + dTMP (R01567, EC 2.7.1.21). Catalysed by thymidine kinase: CJ263_08770.
Thymidine <=> Thymine + 2-Deoxy-D-ribose 1-phosphate. Thymidine + Orthophosphate <=> Thymine + 2-Deoxy-D-ribose 1-phosphate (R01570, EC 2.4.2.4). Catalysed by thymidine phosphorylase: CJ263_11885.
dTTP => dTMP. dTTP + H2O <=> dTMP + Diphosphate (R11323, EC 3.6.1.-). Catalysed by nucleoside triphosphate pyrophosphatase: maf (CJ263_19890).
UTP => UMP. UTP + H2O <=> UMP + Diphosphate (R00662, EC 3.6.1.-). Catalysed by nucleoside triphosphate pyrophosphatase: maf.
CTP => CMP. CTP + H2O <=> CMP + Diphosphate (R00515, EC 3.6.1.-). Catalysed by nucleoside triphosphate pyrophosphatase: maf.
Cytidine => CMP. ATP + Cytidine <=> ADP + CMP (R00513, EC 2.7.1.48). Catalysed by uridine kinase: CJ263_00820.
CMP => Cytidine. CMP + H2O <=> Cytidine + Orthophosphate (R00511, EC 3.1.3.5). Catalysed by 5'-nucleotidase: CJ263_18140; 5'/3'-nucleotidase: CJ263_10790.
Cytidine => CMP. UTP + Cytidine <=> UDP + CMP (R00516). Catalysed by uridine kinase: CJ263_00820.
CMP <=> CDP. ATP + CMP <=> ADP + CDP (R00512, EC 2.7.4.25). Catalysed by CMP/dCMP kinase: CJ263_15000.
dCMP => dUMP. dCMP + H2O <=> dUMP + Ammonia (R01663, EC 3.5.4.12). Catalysed by dCMP deaminase: CJ263_07240.
dCMP => Deoxycytidine. dCMP + H2O <=> Deoxycytidine + Orthophosphate (R01664, EC 3.1.3.5). Catalysed by 5'-nucleotidase: CJ263_18140; 5'/3'-nucleotidase: CJ263_10790.
Deoxycytidine => dCMP. ATP + Deoxycytidine <=> ADP + dCMP (R01666, EC 2.7.1.74). Catalysed by deoxyadenosine/deoxycytidine kinase: CJ263_13105.
dCMP <=> dCDP. ATP + dCMP <=> ADP + dCDP (R01665, EC 2.7.4.25). Catalysed by CMP/dCMP kinase: CJ263_15000.
2'-Deoxy-5-hydroxymethylcytidine-5'-diphosphate => 2'-Deoxy-5-hydroxymethylcytidine-5'-triphosphate. 2'-Deoxy-5-hydroxymethylcytidine-5'-diphosphate + ATP <=> 2'-Deoxy-5-hydroxymethylcytidine-5'-triphosphate + ADP (R00139, EC 2.7.4.6). Catalysed by nucleoside-diphosphate kinase: CJ263_00915.
Deoxycytidine => Deoxyuridine. Deoxycytidine + H2O <=> Deoxyuridine + Ammonia (R02485, EC 3.5.4.5). Catalysed by cytidine deaminase: cdd (CJ263_12960).
Cytidine => CMP. GTP + Cytidine <=> GDP + CMP (R00517, EC 2.7.1.48). Catalysed by uridine kinase: CJ263_00820.
Cytidine => CMP. dATP + Cytidine <=> dADP + CMP (R01548). Catalysed by uridine kinase: CJ263_00820.
Cytidine => Uridine. Cytidine + H2O <=> Uridine + Ammonia (R01878, EC 3.5.4.5). Catalysed by cytidine deaminase: cdd.
Cytidine => CMP. dGTP + Cytidine <=> dGDP + CMP (R02091). Catalysed by uridine kinase: CJ263_00820.
Cytidine => CMP. dCTP + Cytidine <=> dCDP + CMP (R02371). Catalysed by uridine kinase: CJ263_00820.
Cytidine => CMP. dUTP + Cytidine <=> dUDP + CMP (R02372). Catalysed by uridine kinase: CJ263_00820.
3'-UMP => Uridine. 3'-UMP + H2O <=> Uridine + Orthophosphate (R01877, EC 3.1.3.6). Catalysed by 5'/3'-nucleotidase: CJ263_10790.
3'-CMP => Cytidine. 3'-CMP + H2O <=> Cytidine + Orthophosphate (R02370, EC 3.1.3.6). Catalysed by 5'/3'-nucleotidase: CJ263_10790.

[Modules complete in this genome]
Pyrimidine ribonucleotide biosynthesis, UMP => UDP/UTP,CDP/CTP (M00052)
Deoxyribonucleotide biosynthesis, ADP/GDP/CDP/UDP => dATP/dGTP/dCTP/dUTP (M00053)
